Mugineic acid biosynthesis

Organism: Solanum lycopersicum
Source: Plant Reactome R-SLY-9025754

Inferred computationally, by protein orthology, from the curated rice pathway; names of forms and residue numbers follow that pathway's proteins.

Part of: Response to iron deficiency

Steps:

1. Synthesis of nicotianamine
Equation: AdoMet => 5'-methylthioadenosine + nicotianamine
Takes place in: cytosol
Catalyst: CHLN, nicotianamine synthase activity (EC 2.5.1.43)
Where:
  AdoMet = S-adenosyl-L-methionine zwitterion
  5'-methylthioadenosine = 5'-S-methyl-5'-thioadenosine
  nicotianamine = (S,S,S)-nicotianamine

Genes (1): CHLN